Cobalamin transport and metabolism - Edaphobacter sp. 12200R-103
KEGG pathway eda04980
Organism: Edaphobacter sp. 12200R-103 (Prokaryotes > Bacteria > Acidobacteriota > Edaphobacter)
Projected from a reference pathway through KEGG orthologs, so not all of it need apply to this organism.
Class: Organismal Systems > Digestive system

[Interactions and regulation (reference wiring, genes placed by orthology)]
Cobamide coenzyme binds meaB.

[Genes]
meaB (GWR55_01610): methylmalonyl Co-A mutase-associated GTPase MeaB [K07588; EC 3.6.5.-]
GWR55_03705: 5-methyltetrahydrofolate--homocysteine methyltransferase [K00548; EC 2.1.1.13]
metH (GWR55_03710): methionine synthase [K00548; EC 2.1.1.13]
